One subsystem of AGORA2 Marinospirillum alkaliphilum DSM 21637, a genome-scale metabolic model of Marinospirillum alkaliphilum DSM 21637, version 2.01: 5 reactions and 7 genes.
Reactions are grouped by the subsystem they have in other AGORA2 strains.

reaction | equation | compartment | EC | gene rule | PMID
Sulfate adenyltransferase | ATP + GTP + H2O + sulfate => 5-adenylyl sulfate(2-) + GDP + phosphate + Diphosphate | cytoplasm | 2.7.7.4 | BT114_RS12025 and BT114_RS12030 | -
sulfite reductase (NADPH2) | 3 H2O + Hydrogen sulfide + 3 NADP+ <=> 5 H+ + 3 NADPH + Sulfite | cytoplasm | 1.8.2.2 | unknown gene and BT114_RS12010 | -
Thiosulfate Sulfurtransferase | hydrogen cyanide + thiosulfate(2-) <=> H+ + Sulfite + thiocyanate | cytoplasm | 2.8.1.1 | BT114_RS04915 | -
AMP,sulfite:thioredoxin-disulfide oxidoreductase(adenosine-5-phosphosulfate-forming) | H2O + Phosphoadenosine phosphosulfate + Reduced thioredoxin => AMP + 2 H+ + phosphate + Sulfite + Oxidized thioredoxin | cytoplasm | 1.8.4.10 | BT114_RS11995 and BT114_RS11995 | -
Thioredoxin reductase (EC 1.8.1.9) | H+ + NADPH + Oxidized thioredoxin <=> NADP+ + Reduced thioredoxin | cytoplasm | 1.8.1.9 | BT114_RS12880 or BT114_RS01825 | -

Subsystem: Sulfur metabolism